Heparin biosynthesis in Bombus impatiens

Class: Glycan metabolism. Proteins placed by automatic annotation (unreviewed entries).

Member: heparosan-N-sulfate-glucuronate 5-epimerase (EC 5.1.3.17). Genes: LOC100746913 (A0A6P3DPJ1)
  [heparosan-N-sulfate](n) = [heparan-N-sulfate](n) [RHEA:20197]
Other members. Genes: LOC100747040 (A0A6P6FKQ9)
